L-isoleucine biosynthesis in Gracilibacillus thailandensis

Class: Amino-acid biosynthesis. Proteins placed by automatic annotation (unreviewed entries).

Sub-pathway: 2-oxobutanoate from L-threonine
Step 1 of 1: threonine ammonia-lyase (EC 4.3.1.19). Genes: ilvA (GH885_09295, A0A6N7QYH0)
  L-threonine = 2-oxobutanoate + NH4(+) [RHEA:22108]

Sub-pathway: L-isoleucine from 2-oxobutanoate
Step 1 of 4: acetolactate synthase (EC 2.2.1.6). Genes: ilvN (GH885_04320, A0A6N7QU37), ilvB (GH885_04315, A0A6N7QWQ6)
  2 pyruvate + H(+) = (2S)-2-acetolactate + CO2 [RHEA:25249]
Step 2 of 4: ketol-acid reductoisomerase (NADP(+)) (EC 1.1.1.86); ketol-acid reductoisomerase [NAD(P)(+)] (EC 1.1.1.383). Genes: ilvC (GH885_04325, A0A6N7QVK7)
  (2R)-2,3-dihydroxy-3-methylbutanoate + NADP(+) = (2S)-2-acetolactate + NADPH + H(+) [RHEA:22068]
  (2R,3R)-2,3-dihydroxy-3-methylpentanoate + NADP(+) = (S)-2-ethyl-2-hydroxy-3-oxobutanoate + NADPH + H(+) [RHEA:13493]
Step 3 of 4: dihydroxy-acid dehydratase (EC 4.2.1.9). Genes: ilvD (GH885_14755, A0A6N7R2B1), ilvD (GH885_18300, A0A6N7R4U6)
  (2R)-2,3-dihydroxy-3-methylbutanoate = 3-methyl-2-oxobutanoate + H2O [RHEA:24809]
  (2R,3R)-2,3-dihydroxy-3-methylpentanoate = (S)-3-methyl-2-oxopentanoate + H2O [RHEA:27694]
Step 4 of 4: branched-chain-amino-acid transaminase (EC 2.6.1.42). Genes: GH885_09240 (A0A6N7QWP1)
  L-isoleucine + 2-oxoglutarate = (S)-3-methyl-2-oxopentanoate + L-glutamate [RHEA:24801]
  L-valine + 2-oxoglutarate = 3-methyl-2-oxobutanoate + L-glutamate [RHEA:24813]
  L-leucine + 2-oxoglutarate = 4-methyl-2-oxopentanoate + L-glutamate [RHEA:18321]
